# Grhl1
Organism: Rattus norvegicus (translated from human by orthology)
Evidence: text mining, prediction, high-throughput screens or automatic expansion of pathway diagrams; not curated as such by hand
Identifier: A0A0G2JTY1

Text-mined or predicted regulation:
- Transcription factors without a cited paper, each regulates transcription of Grhl1: A0A8I5ZMQ8, E2f4, Egr1, Esr1, Fos, Foxa1, Gata2, Gata3, Hnf4a [PAZAR, DoRothEA confidence D]; Mnt [ReMap, DoRothEA confidence D]; Tfap2c [ARACNe-GTEx, PAZAR, DoRothEA confidence D]